Pathway: Mycolic acid biosynthesis - Pseudoalteromonas luteoviolacea
KEGG pathway plz00074
Organism: Pseudoalteromonas luteoviolacea (Prokaryotes > Bacteria > other Gammaproteobacteria > Pseudoalteromonas)
Derived from the reference map by orthology, which does not show that the pathway is active here.
Class: Metabolism > Lipid metabolism

Mycolic acids are alpha-alkyl, beta-hydroxy long-chain fatty acids, which are essential components of the cell walls of mycobacteria and related bacteria such as Nocardia and Rhodococcus. The structures of mycolic acids are composed of a meromycolic chain and an alpha-branch. Functional groups and carbon chain lengths vary depending on the genus, species and strain levels of bacteria. Corynebacteria also synthesize mycolic acids, called corynomycolic acids, which are shorter and less modified than mycobacterial mycolic acids. In mycobacteria, the biosynthetic pathway starts with de novo synthesis and elongation of fatty acids by FAS I and FAS II, respectively. FAS II products undergo further elongation, desaturation and modification to produce meromycolic acids, while carboxylation of very-long-chain acyl-CoA further elongated by FAS I yields carboxyacyl-CoA (alpha-branch). Mycolic beta-ketoester formed by condensation of the activated meromycolic chain and the carboxylated acyl chain, upon reduction, leads to the mature mycolate, TMM (trehalose monomycolate). Mycolyltransferase (Ag85) then catalyzes the transfer of a mycolate from TMM to the cell wall arabinogalactan and to other TMMs to form mAGP and TDM (trehalose dimycolate), respectively.

Reactions:
  Malonyl-CoA + Acyl-carrier protein => Malonyl-[acyl-carrier protein]. Malonyl-CoA + Acyl-carrier protein <=> CoA + Malonyl-[acyl-carrier protein] (R01626, EC 2.3.1.39). Catalysed by [acyl-carrier-protein] S-malonyltransferase: S4054249_14455.
  Apo-[acyl-carrier protein] => Acyl-carrier protein. CoA + Apo-[acyl-carrier protein] <=> Adenosine 3',5'-bisphosphate + Acyl-carrier protein (R01625, EC 2.7.8.7). Catalysed by enterobactin synthetase component D / holo-[acyl-carrier protein] synthase: S4054249_19765.

Other genes on the map:
  S4054249_13835: hypothetical protein [K02078]
  S4054249_14445: acyl carrier protein [K02078]
  S4054249_00655: acyl carrier protein [K02078]
